Flavobacterium columnare F2R62

Carbohydrate-active enzymes of this genome, by CAZy family (locus or protein name [GenBank protein]).
Taxonomy ID: 996
Lineage: cellular organisms; Bacteria; Pseudomonadati; FCB group; Bacteroidota/Chlorobiota group; Bacteroidota; Flavobacteriia; Flavobacteriales; Flavobacteriaceae; Flavobacterium
Glycoside Hydrolases (GH) in 15 proteins; GlycosylTransferases (GT) in 50 proteins; Polysaccharide Lyases (PL) in 3 proteins; Carbohydrate Esterases (CE) in 4 proteins; Carbohydrate-Binding Modules (CBM) in 7 proteins

GH3
  HUE43_10595 [QOG95729.1]
GH5
  HUE43_07765 [QOG95236.1]
GH13
  HUE43_05430 [QOG96431.1]
GH19
  HUE43_02555 [QOG94314.1]
  HUE43_05485 [QOG94834.1]
GH23
  HUE43_01960 [QOG94203.1]
GH23+CBM50+CBM50+CBM50+CBM50
  HUE43_07315 [QOG95157.1]
GH25
  HUE43_03415 [QOG94453.1]
GH73
  HUE43_13070 [QOG96179.1]
GH73+CBM50
  HUE43_02645 [QOG94331.1]
GH104
  HUE43_00210 [QOG93884.1]
GH163
  HUE43_05135 [QOG94770.1]
GH166
  HUE43_04460 [QOG94644.1]
GH171
  HUE43_09890 [QOG96482.1]
GH191
  HUE43_12015 [QOG95993.1]
GT2
  HUE43_00740 [QOG93977.1]
  HUE43_02000 [QOG94211.1]
  HUE43_03465 [QOG94462.1]
  HUE43_03545 [QOG94477.1]
  HUE43_03510 [QOG94470.1]
  HUE43_02835 [QOG94368.1]
  HUE43_01080 [QOG94041.1]
  HUE43_03470 [QOG94463.1]
  HUE43_04610 [QOG94673.1]
  HUE43_00750 [QOG93979.1]
  HUE43_05145 [QOG94772.1]
  HUE43_11885 [QOG95968.1]
  HUE43_07965 [QOG95268.1]
  HUE43_11870 [QOG95965.1]
  HUE43_11890 [QOG95969.1]
  HUE43_07750 [QOG95233.1]
  HUE43_06120 [QOG94942.1]
  HUE43_08950 [QOG95449.1]
  HUE43_10660 [QOG95742.1]
  HUE43_11985 [QOG95987.1]
GT4
  HUE43_03475 [QOG94464.1]
  HUE43_00735 [QOG93976.1]
  HUE43_03440 [QOG94457.1]
  HUE43_03450 [QOG94459.1]
  HUE43_03520 [QOG94472.1]
  HUE43_03600 [QOG94487.1]
  HUE43_03460 [QOG94461.1]
  HUE43_04470 (PelF) [QOG96425.1]
  HUE43_10600 (BshA) [QOG95730.1]
  HUE43_13565 [QOG96275.1]
GT5
  HUE43_08905 (fragment) [QOG96471.1]
GT9
  HUE43_08005 [QOG95273.1]
GT19
  HUE43_05355 (LpxB) [QOG94811.1]
GT28
  HUE43_04965 (MurG) [QOG94740.1]
GT30
  HUE43_09645 [QOG95573.1]
GT51
  HUE43_04230 (PbpC) [QOG94608.1]
  HUE43_07160 (MtgA) [QOG95130.1]
  HUE43_07720 [QOG95227.1]
  HUE43_08870 [QOG95434.1]
GT119
  HUE43_05295 [QOG94800.1]
  HUE43_04970 [QOG94741.1]
GTnc
  HUE43_03615 [QOG94490.1]
  HUE43_00320 [QOG93902.1]
  HUE43_03530 [QOG94474.1]
  HUE43_03515 [QOG94471.1]
  HUE43_01300 [QOG94084.1]
  HUE43_08150 [QOG95301.1]
  HUE43_11060 [QOG95818.1]
  HUE43_11875 [QOG95966.1]
  HUE43_07770 [QOG95237.1]
PL8
  HUE43_07940 [QOG95263.1]
PL9
  HUE43_04430 [QOG94639.1]
PLnc
  HUE43_01700 (fragment) [QOG94157.1]
CE4
  HUE43_04640 [QOG94678.1]
  HUE43_09575 [QOG95565.1]
CE11
  HUE43_00525 [QOG93938.1]
CE14
  HUE43_13680 (Bshb1) [QOG96290.1]
CBM32
  HUE43_04100 [QOG94583.1]
  HUE43_08015 [QOG95275.1]
CBM50+CBM50+CBM50
  HUE43_02235 [QOG94256.1]
CBM50+CBM50+CBM50+CBM50
  HUE43_11815 [QOG95956.1]
  HUE43_11820 [QOG95957.1]